Cell wall > lignin > monolignol glycosylation and deglycosylation
Arabidopsis thaliana, MapMan bin assignment (Mercator4 X4, Ensembl Plants 39)

Identifier: 21.6.3
Parent bin: Cell wall > lignin
Child terms with annotated genes: Cell wall > lignin > monolignol glycosylation and deglycosylation > coniferyl-alcohol glucosyltransferase (3); Cell wall > lignin > monolignol glycosylation and deglycosylation > coniferin beta-glucosidase (3)

Cell wall > lignin > monolignol glycosylation and deglycosylation > coniferyl-alcohol glucosyltransferase (3):
- UGT72E1 (UDP-glucosyl transferase 72E1)
- UGT72E2 (UDP-Glycosyltransferase superfamily protein)
- UGT72E3 (UDP-Glycosyltransferase superfamily protein)

Cell wall > lignin > monolignol glycosylation and deglycosylation > coniferin beta-glucosidase (3):
BGLU45, BGLU46, BGLU47
